Phenylalanine, tyrosine and tryptophan biosynthesis in Kytococcus schroeteri
Subsystem of 138300.6 (emmamglass/ProbioticsAndWomensHealth), a genome-scale metabolic model of Kytococcus schroeteri. It holds 17 reactions and 15 genes.
The model file names no subsystems; reactions are grouped by the subsystem or pathway that their identifiers have in BiGG, VMH, KEGG or MetaCyc, so a group may be only a fragment of its pathway.
Gene identifiers with a prefix, such as kse:Ksed_16090, appear to be sequence matches in KEGG and can belong to other species.

1. Dahpsyn-Rxn.N, EC 2.5.1.54, 4.1.2.15
   Phosphoenolpyruvate + D-Erythrose4-phosphate + H2O -> DAHP + Phosphate  (cytosol)
   Genes: kse:Ksed_16090

2. 3-Dehydroquinate-Synthase-Rxn.D, EC 4.2.3.4
   DAHP -> Phosphate + 5-Dehydroquinate  (cytosol)
   Genes: kse:Ksed_12560

3. 3-DEHYDROQUINATE-DEHYDRATASE-RXN, EC 4.2.1.10
   5-Dehydroquinate <-> 3-Dehydroshikimate + H2O  (cytosol)
   Genes: kse:Ksed_00820

4. Shikimate 5-Dehydrogenase, EC 1.1.1.25, 1.1.1.282
   NADP + Shikimate <-> NADPH + H+ + 3-Dehydroshikimate  (cytosol)
   Genes: kse:Ksed_12540 or ptp:RCA23_c30470

5. 1-(2-Carboxyphenylamino)-1-deoxy-D-ribulose-5-phosphate, EC 4.1.1.48
   1-(2-carboxyphenylamino)-1-deoxyribulose 5-phosphate + H+ -> Indoleglycerol phosphate + H2O + CO2  (cytosol)
   Genes: kse:Ksed_12880

6. (1S,2R)-1-C-(Indol-3-Yl)Glycerol 3-Phosphate D-Glyceraldehyde-3-Phosphate-Lyase, EC 4.1.2.8, 4.2.1.20
   Indoleglycerol phosphate <-> indol + Glyceraldehyde3-phosphate  (cytosol)
   Genes: kse:Ksed_12890 or kse:Ksed_12900

7. L-Serine hydro-lyase (adding indoleglycerol-phosphate), EC 4.2.1.122, 4.2.1.20
   L-Serine + indol -> H2O + L-Tryptophan  (cytosol)
   Genes: kse:Ksed_12890 or kse:Ksed_12900

8. ATP:shikimate 3-phosphotransferase, EC 2.7.1.71
   Shikimate + ATP <-> 3-phosphoshikimate + ADP + H+  (cytosol)
   Genes: kse:Ksed_12560

9. 3-Phosphoshikimate 1-Carboxyvinyltransferase, EC 2.5.1.19
   Phosphoenolpyruvate + 3-phosphoshikimate -> 5-O--1-Carboxyvinyl-3-phosphoshikimate + Phosphate  (cytosol)
   Genes: kse:Ksed_18980

10. Chorismate Synthase, EC 4.2.3.5
   5-O--1-Carboxyvinyl-3-phosphoshikimate -> Phosphate + Chorismate  (cytosol)
   Genes: kse:Ksed_12550

11. ANS, EC 4.1.3.27
   Chorismate + L-Glutamine -> Pyruvate + L-Glutamate + H+ + Anthranilate  (cytosol)
   Genes: arh:AHiyo8_10230

12. ANPRT, EC 2.4.2.18
   PRPP + Anthranilate -> N-5-phosphoribosyl-anthranilate + PPi + H+  (cytosol)
   Genes: daa:AKL17_1428 or kse:Ksed_16170

13. Chorismate Pyruvate-Lyase (Amino-Accepting; Anthranilate-Forming), EC 4.1.3.27
   NH3 + Chorismate -> H2O + Pyruvate + H+ + Anthranilate  (cytosol)
   Genes: arh:AHiyo8_10230

14. Chorismate Mutase, EC 5.4.99.5
   Chorismate -> Prephenate  (cytosol)
   Genes: kse:Ksed_23140

15. Prephenate Dehydratase, EC 4.2.1.51, 4.2.1.91
   Prephenate + H+ -> H2O + CO2 + Phenylpyruvate  (cytosol)
   Genes: aer:AERYTH_04000

16. Prephenate Dehydrogenase, EC 1.3.1.12
   NAD + Prephenate -> NADH + CO2 + p-hydroxyphenylpyruvate  (cytosol)
   Genes: kse:Ksed_23140

17. L-Arogenate hydro-lyase (decarboxylating), EC 4.2.1.51, 4.2.1.91
   Pretyrosine + H+ -> H2O + CO2 + L-Phenylalanine  (cytosol)
   Genes: aer:AERYTH_04000